Carbohydrate-active enzymes of one genome, by CAZy family (locus or protein name [GenBank protein]).
Glycoside Hydrolases (GH) in 73 proteins; GlycosylTransferases (GT) in 41 proteins; Polysaccharide Lyases (PL) in 1 proteins; Carbohydrate Esterases (CE) in 5 proteins; Carbohydrate-Binding Modules (CBM) in 14 proteins

GH2 (2): EBA00_06845 [QBN26662.1]; EBA00_18795 [QBN26083.1]
GH3 (6): EBA00_07250 [QBN24387.1]; EBA00_01045 [QBN23493.1]; EBA00_02810 [QBN23729.1]; EBA00_12965 [QBN25238.1]; EBA00_07915 [QBN26676.1]; EBA00_06840 [QBN24325.1]
GH5 (4): EBA00_00170 [QBN23371.1]; EBA00_00195 [QBN23373.1]; EBA00_12935 [QBN26748.1]; EBA00_00185 [QBN23372.1]
GH5+CBM2 (1): EBA00_19185 [QBN26143.1]
GH5+CBM63 (1): EBA00_19320 [QBN26157.1]
GH6 (1): EBA00_19315 [QBN26156.1]
GH10 (1): EBA00_21275 [QBN26419.1]
GH12 (1): EBA00_04335 [QBN26623.1]
GH13 (3): EBA00_20390 (TreY) [QBN26302.1]; EBA00_00600 (TreS) [QBN23422.1]; EBA00_04420 [QBN23963.1]
GH15 (2): EBA00_05750 [QBN24161.1]; EBA00_01705 [QBN23584.1]
GH18 (1): EBA00_06860 [QBN24326.1]
GH23 (2): EBA00_04045 [QBN23911.1]; EBA00_09790 [QBN24763.1]
GH23+CBM50 (2): EBA00_14245 [QBN25422.1]; EBA00_16875 [QBN25799.1]
GH28 (2): EBA00_18960 [QBN26107.1]; EBA00_10135 [QBN24816.1]
GH29 (2): EBA00_07105 [QBN24364.1]; EBA00_06865 [QBN24327.1]
GH30 (1): EBA00_17620 [QBN25910.1]
GH33 (1): EBA00_06730 [QBN24307.1]
GH35 (5): EBA00_09230 (fragment) [QBN24684.1]; EBA00_09220 (fragment) [QBN24682.1]; EBA00_09235 (fragment) [QBN24685.1]; EBA00_09225 (fragment) [QBN24683.1]; EBA00_06755 [QBN24311.1]
GH37 (1): EBA00_19250 (TreA) [QBN26150.1]
GH43 (2): EBA00_09275 [QBN24693.1]; EBA00_21305 [QBN26422.1]
GH43+CBM91 (1): EBA00_01050 [QBN23494.1]
GH51 (1): EBA00_06045 [QBN26651.1]
GH67 (1): EBA00_01065 [QBN23497.1]
GH73 (1): EBA00_11925 (FlgJ) [QBN25073.1]
GH77 (1): EBA00_20395 (MalQ) [QBN26883.1]
GH84 (1): EBA00_02445 [QBN23683.1]
GH89 (1): EBA00_18790 [QBN26082.1]
GH92 (1): EBA00_06765 [QBN24312.1]
GH94 (1): EBA00_01260 [QBN26567.1]
GH98+CBM35 (1): EBA00_18125 [QBN25990.1]
GH103 (3): EBA00_21490 [QBN26447.1]; EBA00_01790 [QBN23597.1]; EBA00_18955 (MltB) [QBN26106.1]
GH104 (1): EBA00_13205 [QBN25273.1]
GH113 (1): EBA00_04265 [QBN23946.1]
GH115 (1): EBA00_01265 [QBN23529.1]
GH121 (1): EBA00_09270 [QBN24692.1]
GH125 (1): EBA00_06770 [QBN24313.1]
GH144 (1): EBA00_10435 [QBN24861.1]
GH158 (1): EBA00_18270 [QBN26006.1]
GH186 (1): EBA00_21425 [QBN26902.1]
GHnc (3): EBA00_20470 [QBN26314.1]; EBA00_16640 (MltG) [QBN25761.1]; EBA00_18950 [QBN26105.1]
GHnc+GH13 (1): EBA00_00605 [QBN23423.1]
GT2 (11): EBA00_02565 [QBN23699.1]; EBA00_04240 [QBN23942.1]; EBA00_13515 [QBN25315.1]; EBA00_19735 [QBN26203.1]; EBA00_03835 [QBN23880.1]; EBA00_06990 [QBN24349.1]; EBA00_18745 (PgaC) [QBN26074.1]; EBA00_01675 [QBN23579.1]; EBA00_19155 (MdoH) [QBN26140.1]; EBA00_03230 [QBN23787.1]; EBA00_04250 [QBN23944.1]
GT2+GT2 (1): EBA00_12030 [QBN25094.1]
GT2+GTnc (1): EBA00_06620 [QBN24288.1]
GT4 (6): EBA00_13480 [QBN25310.1]; EBA00_09020 [QBN24651.1]; EBA00_03825 (fragment) [QBN23878.1]; EBA00_17025 [QBN25816.1]; EBA00_04635 [QBN23995.1]; EBA00_13485 [QBN25311.1]
GT5 (1): EBA00_20410 (GlgA) [QBN26305.1]
GT9 (1): EBA00_16805 [QBN25790.1]
GT19 (1): EBA00_07690 [QBN24454.1]
GT20 (1): EBA00_05745 (OtsA) [QBN24160.1]
GT25 (1): EBA00_00650 [QBN23431.1]
GT26 (1): EBA00_09045 [QBN26694.1]
GT28 (1): EBA00_18345 (MurG) [QBN26018.1]
GT30 (1): EBA00_04650 [QBN23998.1]
GT32 (1): EBA00_09380 [QBN24706.1]
GT41 (1): EBA00_17570 [QBN25902.1]
GT51 (3): EBA00_05100 [QBN24066.1]; EBA00_06985 [QBN24348.1]; EBA00_06625 (MrcB) [QBN24289.1]
GT70 (1): EBA00_09035 [QBN24654.1]
GT94 (1): EBA00_09025 [QBN24652.1]
GT119 (2): EBA00_18350 (FtsW) [QBN26019.1]; EBA00_18980 (RodA) [QBN26110.1]
GT121 (2): EBA00_19740 [QBN26204.1]; EBA00_04640 [QBN23996.1]
GTnc (2): EBA00_04200 [QBN23937.1]; EBA00_18625 [QBN26061.1]
PL4 (1): EBA00_04345 [QBN23953.1]
CE4+GH153 (1): EBA00_18740 (PgaB) [QBN26073.1]
CE8 (1): EBA00_10145 [QBN24817.1]
CE9 (1): EBA00_18760 (NagA) [QBN26076.1]
CE11 (1): EBA00_18315 [QBN26012.1]
CE20 (1): EBA00_01060 [QBN23496.1]
CBM32 (1): EBA00_10455 [QBN24865.1]
CBM48+GH13 (5): EBA00_20405 [QBN26304.1]; EBA00_05600 (GlgX) [QBN24141.1]; EBA00_20380 (GlgX) [QBN26300.1]; EBA00_00595 (GlgB) [QBN26556.1]; EBA00_20400 (TreZ) [QBN26303.1]
CBM50 (2): EBA00_19765 [QBN26208.1]; EBA00_13310 [QBN25285.1]

Name of this entry: Xanthomonas oryzae pv. oryzae CFBP1948.